A KEGG organism pathway
Organism: Urechidicola croceus (Prokaryotes > Bacteria > Bacteroidota > Urechidicola)
Genes are placed on KEGG's reference pathway by orthology. The organism may not use every step.
Only part of this genome's gene assignments is listed here.

Reaction sequence 1 (genes listed for only part of it)
1. Formaldehyde => Glycerone. Reaction R01440.
2. Glycerone => Glycerone phosphate. Reaction R01011.
3. Glycerone phosphate <=> D-Fructose 1,6-bisphosphate. D-Fructose 1,6-bisphosphate <=> Glycerone phosphate + D-Glyceraldehyde 3-phosphate (R01068, EC 4.1.2.13). Catalysed by fructose-bisphosphate aldolase, class II: LPB138_13555; fructose-bisphosphate aldolase, class I: LPB138_11435.
4. D-Fructose 1,6-bisphosphate => D-Fructose 6-phosphate. D-Fructose 1,6-bisphosphate + H2O <=> D-Fructose 6-phosphate + Orthophosphate (R00762, EC 3.1.3.11). Catalysed by fructose-1,6-bisphosphatase I: LPB138_09935.

Further reactions
  Glycine => L-Serine. 5,10-Methylenetetrahydrofolate + Glycine + H2O <=> Tetrahydrofolate + L-Serine (R00945, EC 2.1.2.1). Catalysed by glycine hydroxymethyltransferase: glyA (LPB138_03785).
  2-Phospho-D-glycerate <=> Phosphoenolpyruvate. 2-Phospho-D-glycerate <=> Phosphoenolpyruvate + H2O (R00658, EC 4.2.1.11). Catalysed by enolase 1/2/3: LPB138_14545.
  Acetate <=> Acetyl phosphate. ATP + Acetate <=> ADP + Acetyl phosphate (R00315, EC 2.7.2.1). Catalysed by acetate kinase: LPB138_03745.
  Acetate <=> Acetyl-CoA. ATP + Acetate + CoA <=> AMP + Diphosphate + Acetyl-CoA (R00235, EC 6.2.1.1). Catalysed by acetyl-CoA synthetase: LPB138_00580, LPB138_10420.
  L-Tyrosine => Tyramine. L-Tyrosine <=> Tyramine + CO2 (R00736, EC 4.1.1.25). Catalysed by tyrosine decarboxylase / aspartate 1-decarboxylase: LPB138_09290.
  D-Fructose 6-phosphate => D-Fructose 1,6-bisphosphate. ATP + D-Fructose 6-phosphate <=> ADP + D-Fructose 1,6-bisphosphate (R00756, EC 2.7.1.11). Catalysed by 6-phosphofructokinase 1: LPB138_06325, LPB138_11420.
  3-Phosphonooxypyruvate => O-Phospho-L-serine. O-Phospho-L-serine + 2-Oxoglutarate <=> 3-Phosphonooxypyruvate + L-Glutamate (R04173, EC 2.6.1.52). Catalysed by phosphoserine aminotransferase: LPB138_02805.
  L-Serine => 5,10-Methylenetetrahydromethanopterin. L-Serine + 5,6,7,8-Tetrahydromethanopterin <=> 5,10-Methylenetetrahydromethanopterin + Glycine + H2O (R09099, EC 2.1.2.1). Catalysed by glycine hydroxymethyltransferase: glyA.
  2-Phospho-D-glycerate <=> 3-Phospho-D-glycerate (R01518, EC 5.4.2.12). Catalysed by 2,3-bisphosphoglycerate-independent phosphoglycerate mutase: LPB138_09000.

This pathway is Methane metabolism - Urechidicola croceus.
KEGG pathway lul00680
Class: Metabolism > Energy metabolism
